Hypertensive Nephrosclerosis
Mus musculus, Rat Genome Database disease ontology annotations

Fibrosis of the kidney caused by chronic hypertension.

Identifier: DOID:9002721
Synonyms: HTNS
Parent terms: is a nephrosclerosis
Evidence codes: ISO sequence orthology

Genes annotated directly (3):
- Ace2 (angiotensin converting enzyme 2): severity, ISO PMID:21346373
- Mir214 (microRNA 214): ISO PMID:30049682
- Ace (angiotensin I converting enzyme): severity, ISO PMID:21346373 | treatment, ISO PMID:10580398
